(S)-allantoin degradation in Pterulicium gracile

Class: Nitrogen metabolism. Proteins placed by automatic annotation (unreviewed entries).

Sub-pathway: allantoate from (S)-allantoin
Step 1 of 1: allantoinase (EC 3.5.2.5). Genes: BDV98DRAFT_650586 (A0A5C3QCZ8)
  (S)-allantoin + H2O = allantoate + H(+) [RHEA:17029]
